# Secondary metabolism > terpenoids > carotenoid biosynthesis > xanthophylls > neoxanthin synthase (ABA4)

Organism: Glycine max
Source: MapMan bin assignment (MapMan store resource 533)

Genes assigned to this bin (3):
- glyma.08g365700
- LOC100305914 (unknown LOC100305914)
- LOC100806791 (protein ABA DEFICIENT 4, chloroplastic)

Identifier: 9.1.6.2.4
Parent bin: Secondary metabolism > terpenoids > carotenoid biosynthesis > xanthophylls
